A KEGG organism pathway
Organism: Medicago truncatula (barrel medic) (Eukaryotes > Plants > Eudicots > Pea family)
The steps and any description are KEGG's general ones. This genome's genes are matched to them by orthology.

[Reaction sequence 1]
(1) Choline => Betaine aldehyde. Choline + Oxygen + 2 Reduced ferredoxin + 2 H+ <=> Betaine aldehyde + 2 H2O + 2 Oxidized ferredoxin (R07409, EC 1.14.15.7). Catalysed by choline monooxygenase: 11421939.
(2) Betaine aldehyde => Betaine. Betaine aldehyde + NAD+ + H2O <=> Betaine + NADH + 2 H+ (R02565, EC 1.2.1.8). Catalysed by betaine-aldehyde dehydrogenase: 11412053, 25489568, 25489571; aldehyde dehydrogenase family 7 member A1: 11437741. Alternatively: Betaine aldehyde + NADP+ + H2O <=> Betaine + NADPH + 2 H+ (R02566, EC 1.2.1.8). Catalysed by betaine-aldehyde dehydrogenase: 11412053, 25489568, 25489571; aldehyde dehydrogenase family 7 member A1: 11437741.

[Reaction sequence 2 (genes listed for only part of it)]
(1) L-Methionine => S-Adenosyl-L-methionine. Orthophosphate + Diphosphate + S-Adenosyl-L-methionine <=> ATP + L-Methionine + H2O (R00177, EC 2.5.1.6). Catalysed by S-adenosylmethionine synthetase: 11432371, 11435308, 11444997, 25483956, 25486640.
(2) S-Adenosyl-L-methionine => S-Adenosyl-L-homocysteine. S-Adenosyl-L-methionine + DNA cytosine <=> S-Adenosyl-L-homocysteine + 5-Methylcytosine in DNA (R04858, EC 2.1.1.37). Catalysed by DNA (cytosine-5)-methyltransferase 1: 11408961, 11416506, 25486610, 25491491, 25496175, 25496870, 25496971, 25497416, 25501554; DNA (cytosine-5)-methyltransferase 3: 11431307.
(3) S-Adenosyl-L-homocysteine => L-Homocysteine. S-Adenosyl-L-homocysteine + H2O <=> Adenosine + L-Homocysteine (R00192, EC 3.13.2.1). Catalysed by adenosylhomocysteinase: 11406131, 11444163.
(4) L-Serine + L-Homocysteine => L-Cystathionine. Reaction R01290. No gene is listed for this step.

[Reaction sequence 3 (genes listed for only part of it)]
(1) Tetrahydrofolate <=> 5,10-Methylenetetrahydrofolate. 5,10-Methylenetetrahydrofolate + Glycine + H2O <=> Tetrahydrofolate + L-Serine (R00945, EC 2.1.2.1). Catalysed by glycine hydroxymethyltransferase: 11405458, 11415840, 11420162, 11424199, 11429401, 11442479, 11445860.
(2) 5,10-Methylenetetrahydrofolate <=> 5,10-Methenyltetrahydrofolate. Reaction R01220. No gene is listed for this step.
(3) 5,10-Methenyltetrahydrofolate <=> 10-Formyltetrahydrofolate. Reaction R01655. No gene is listed for this step.
(4) 10-Formyltetrahydrofolate <=> Tetrahydrofolate. Tetrahydrofolate + Formate + ATP <=> ADP + Orthophosphate + 10-Formyltetrahydrofolate (R00943, EC 6.3.4.3). Catalysed by formate--tetrahydrofolate ligase: 11428805.

[Further reactions]
  Tetrahydrofolate <=> 5,10-Methylenetetrahydrofolate. [Protein]-S8-aminomethyldihydrolipoyllysine + Tetrahydrofolate <=> Dihydrolipoylprotein + 5,10-Methylenetetrahydrofolate + Ammonia (R04125, EC 2.1.2.10). Catalysed by glycine cleavage system T protein (aminomethyltransferase): 11437303.
  5,10-Methylenetetrahydrofolate <=> Dihydrofolate. dUMP + 5,10-Methylenetetrahydrofolate <=> Dihydrofolate + dTMP (R02101, EC 2.1.1.45). Catalysed by dihydrofolate reductase / thymidylate synthase: 11415341, 11440565, 25495385.
  Dihydrofolate <=> Tetrahydrofolate. Tetrahydrofolate + NAD+ <=> Dihydrofolate + NADH + H+ (R00936, EC 1.5.1.3). Catalysed by dihydrofolate reductase / thymidylate synthase: 11415341, 11440565, 25495385.
  Dihydrofolate <=> Tetrahydrofolate. Tetrahydrofolate + NADP+ <=> Dihydrofolate + NADPH + H+ (R00939, EC 1.5.1.3). Catalysed by dihydrofolate reductase / thymidylate synthase: 11415341, 11440565, 25495385.
  5,10-Methylenetetrahydrofolate => 5-Methyltetrahydrofolate. 5-Methyltetrahydrofolate + NAD+ <=> 5,10-Methylenetetrahydrofolate + NADH + H+ (R07168, EC 1.5.1.54). Catalysed by methylenetetrahydrofolate reductase (NADH): 25482865.
  5,10-Methenyltetrahydrofolate => Folinic acid. Folinic acid <=> 5,10-Methenyltetrahydrofolate + H2O (R02300, EC 2.1.2.10). Catalysed by glycine cleavage system T protein (aminomethyltransferase): 11437303.
  Folinic acid => 5,10-Methenyltetrahydrofolate. ATP + Folinic acid + H+ <=> ADP + Orthophosphate + 5,10-Methenyltetrahydrofolate (R02301, EC 6.3.3.2). Catalysed by 5-formyltetrahydrofolate cyclo-ligase: 25480530, 25496155.
  5,10-Methenyltetrahydrofolate => Tetrahydrofolate. 5'-Phosphoribosylglycinamide + 5,10-Methenyltetrahydrofolate + H2O <=> 5'-Phosphoribosyl-N-formylglycinamide + Tetrahydrofolate (R04326, EC 2.1.2.2). Catalysed by phosphoribosylglycinamide formyltransferase: 11431305.
  10-Formyltetrahydrofolate => Tetrahydrofolate. 10-Formyltetrahydrofolate + H2O <=> Formate + Tetrahydrofolate (R00944, EC 3.5.1.10). Catalysed by formyltetrahydrofolate deformylase: 11426938, 11428500.
  10-Formyltetrahydrofolate <=> Tetrahydrofolate. 10-Formyltetrahydrofolate + 5'-Phosphoribosylglycinamide <=> Tetrahydrofolate + 5'-Phosphoribosyl-N-formylglycinamide (R04325, EC 2.1.2.2). Catalysed by phosphoribosylglycinamide formyltransferase: 11431305.
  10-Formyltetrahydrofolate <=> Tetrahydrofolate. 10-Formyltetrahydrofolate + 1-(5'-Phosphoribosyl)-5-amino-4-imidazolecarboxamide <=> Tetrahydrofolate + 1-(5'-Phosphoribosyl)-5-formamido-4-imidazolecarboxamide (R04560, EC 2.1.2.3). Catalysed by phosphoribosylaminoimidazolecarboxamide formyltransferase / IMP cyclohydrolase: 11429175, 11437125.
  L-Homocysteine => L-Methionine. S-Methyl-L-methionine + L-Homocysteine <=> 2 L-Methionine (R11063, EC 2.1.1.10). Catalysed by homocysteine S-methyltransferase: 11422561, 25485172, 25499146.
  Folate => Tetrahydrofolate. Tetrahydrofolate + 2 NAD+ <=> Folate + 2 NADH + 2 H+ (R00937, EC 1.5.1.3). Catalysed by dihydrofolate reductase / thymidylate synthase: 11415341, 11440565, 25495385.
  Folate => Tetrahydrofolate. Tetrahydrofolate + 2 NADP+ <=> Folate + 2 NADPH + 2 H+ (R00940, EC 1.5.1.3). Catalysed by dihydrofolate reductase / thymidylate synthase: 11415341, 11440565, 25495385.
  Folate <=> Dihydrofolate. Dihydrofolate + NAD+ <=> Folate + NADH + H+ (R02235, EC 1.5.1.3). Catalysed by dihydrofolate reductase / thymidylate synthase: 11415341, 11440565, 25495385.
  Folate <=> Dihydrofolate. Dihydrofolate + NADP+ <=> Folate + NADPH + H+ (R02236, EC 1.5.1.3). Catalysed by dihydrofolate reductase / thymidylate synthase: 11415341, 11440565, 25495385.

[Other genes on the map]
  11415278: glycine dehydrogenase (decarboxylating), mitochondrial [K00281; EC 1.4.4.2]
  11408806: dihydrolipoyl dehydrogenase 2, chloroplastic isoform X1 [K00382; EC 1.8.1.4]
  11422305: dihydrolipoyl dehydrogenase 1, chloroplastic [K00382; EC 1.8.1.4]
  25494137: dihydrolipoyl dehydrogenase, mitochondrial [K00382; EC 1.8.1.4]
  11433975: glycine cleavage system H protein, mitochondrial [K02437]
  11443425: glycine cleavage system H protein 2, mitochondrial [K02437]

This pathway is One carbon pool by folate - Medicago truncatula (barrel medic).
KEGG pathway mtr00670
Class: Metabolism > Metabolism of cofactors and vitamins

[Modules complete in this genome]
  Tetrahydrofolate biosynthesis, GTP => THF (M00126)
  Betaine biosynthesis, choline => betaine (M00555)
  Glycine cleavage system (M00621)
